Organism: Mus musculus (translated from human by orthology)

Regulation collected from pathway and interaction resources:
1. Ar (Androgen receptor) regulates transcription of [this gene product] [HTRIdb; PMID 20610535]
2. Foxp3 (Forkhead box protein P3) regulates transcription of [this gene product] [HTRIdb; PMID 20554955]

Target: Ly6g5b
Identifier: Q8K1T4
Protein name: Lymphocyte antigen 6 complex locus protein G5b